Organism: Oryza sativa Kitaake
Source: MapMan bin assignment (PLAZA 5.0)

Genes assigned to this bin (1):
- OsKitaake02g285100

MapMan bin: Lipid metabolism > glycerolipid biosynthesis > phosphatidylcholine > acyl-CoA:lysophosphatidylcholine acyltransferase
Identifier: 5.2.5.6
Parent bin: Lipid metabolism > glycerolipid biosynthesis > phosphatidylcholine
